Organism: Methylobacter tundripaludum SV96. Proteins placed by automatic annotation (unreviewed entries).

Member: enoyl-[acyl-carrier-protein] reductase (NADH) (EC 1.3.1.9). Genes: Mettu_3870 (G3J0J9)
  a 2,3-saturated acyl-[ACP] + NAD(+) = a (2E)-enoyl-[ACP] + NADH + H(+) [RHEA:10240]
Member: beta-ketoacyl-[acyl-carrier-protein] synthase III (EC 2.3.1.180). Genes: fabH (Mettu_0821, G3IX89)
  malonyl-[ACP] + acetyl-CoA + H(+) = 3-oxobutanoyl-[ACP] + CO2 + CoA [RHEA:12080]
Member: 3-hydroxyacyl-[acyl-carrier-protein] dehydratase (EC 4.2.1.59); trans-2-decenoyl-[acyl-carrier-protein] isomerase (EC 5.3.3.14). Genes: fabA (Mettu_0697, G3IWG5)
  a (3R)-hydroxyacyl-[ACP] = a (2E)-enoyl-[ACP] + H2O [RHEA:13097]
  (3R)-hydroxydecanoyl-[ACP] = (2E)-decenoyl-[ACP] + H2O [RHEA:41860]
  (2E)-decenoyl-[ACP] = (3Z)-decenoyl-[ACP] [RHEA:23568]
Member: 3-oxoacyl-[acyl-carrier-protein] reductase (EC 1.1.1.100). Genes: Mettu_0823 (G3IX91)
  a (3R)-hydroxyacyl-[ACP] + NADP(+) = a 3-oxoacyl-[ACP] + NADPH + H(+) [RHEA:17397]
Member: beta-ketoacyl-[acyl-carrier-protein] synthase I (EC 2.3.1.41). Genes: Mettu_0698 (G3IWG6)
  a fatty acyl-[ACP] + malonyl-[ACP] + H(+) = a 3-oxoacyl-[ACP] + holo-[ACP] + CO2 [RHEA:22836]
  (3Z)-decenoyl-[ACP] + malonyl-[ACP] + H(+) = 3-oxo-(5Z)-dodecenoyl-[ACP] + holo-[ACP] + CO2 [RHEA:54940]
Member: beta-ketoacyl-[acyl-carrier-protein] synthase I (EC 2.3.1.41); beta-ketoacyl-[acyl-carrier-protein] synthase II (EC 2.3.1.179). Genes: Mettu_0825 (G3IX93)
  a fatty acyl-[ACP] + malonyl-[ACP] + H(+) = a 3-oxoacyl-[ACP] + holo-[ACP] + CO2 [RHEA:22836]
  (9Z)-hexadecenoyl-[ACP] + malonyl-[ACP] + H(+) = 3-oxo-(11Z)-octadecenoyl-[ACP] + holo-[ACP] + CO2 [RHEA:55040]
Member: (phenol)carboxyphthiodiolenone synthase (EC 2.3.1.292). Genes: Mettu_3700 (G3J032)
  docosanoyl-[(phenol)carboxyphthiodiolenone synthase] + 2 (S)-methylmalonyl-CoA + 3 malonyl-CoA + 5 NADPH + 10 H(+) = C34-carboxyphthiodiolenone-[(phenol)carboxyphthiodiolenone synthase] + 5 CO2 + 5 NADP(+) + 5 CoA + 2 H2O [RHEA:57752]
  icosanoyl-[(phenol)carboxyphthiodiolenone synthase] + 2 (S)-methylmalonyl-CoA + 3 malonyl-CoA + 5 NADPH + 10 H(+) = C32-carboxyphthiodiolenone-[(phenol)carboxyphthiodiolenone synthase] + 5 CO2 + 5 NADP(+) + 5 CoA + 2 H2O [RHEA:57748]
  17-(4-hydroxyphenyl)heptadecanoyl-[(phenol)carboxyphthiodiolenone synthase] + 2 (S)-methylmalonyl-CoA + 3 malonyl-CoA + 5 NADPH + 10 H(+) = C35-(phenol)carboxyphthiodiolenone-[(phenol)carboxyphthiodiolenone synthase] + 5 CO2 + 5 NADP(+) + 5 CoA + 2 H2O [RHEA:57756]
  19-(4-hydroxyphenyl)nonadecanoyl-[(phenol)carboxyphthiodiolenone synthase] + 2 (S)-methylmalonyl-CoA + 3 malonyl-CoA + 5 NADPH + 10 H(+) = C37-(phenol)carboxyphthiodiolenone-[(phenol)carboxyphthiodiolenone synthase] + 5 CO2 + 5 NADP(+) + 5 CoA + 2 H2O [RHEA:57760]
Other members. Genes: Mettu_2635 (G3IRS9), acpP (Mettu_0824, G3IX92), Mettu_3287 (G3IYY6), Mettu_3290 (G3IYY9), acpP (Mettu_3302, G3IZ01), Mettu_3702 (G3J034), Mettu_3706 (G3J038), Mettu_3707 (G3J039), Mettu_3712 (G3J044), Mettu_3713 (G3J045), Mettu_3714 (G3J046), Mettu_3715 (G3J047)

Pathway: fatty acid biosynthesis (lipid metabolism) in Methylobacter tundripaludum SV96.
